L-methionine biosynthesis via de novo pathway in Marilutibacter aestuarii

Class: Amino-acid biosynthesis. Proteins placed by automatic annotation (unreviewed entries).

Sub-pathway: L-homoserine from L-aspartate
Step 1 of 3: aspartate kinase (EC 2.7.2.4); homoserine dehydrogenase (EC 1.1.1.3). Genes: thrA (FKV25_00210, A0A508ATA0)
  L-aspartate + ATP = 4-phospho-L-aspartate + ADP [RHEA:23776]
  L-homoserine + NAD(+) = L-aspartate 4-semialdehyde + NADH + H(+) [RHEA:15757]
  L-homoserine + NADP(+) = L-aspartate 4-semialdehyde + NADPH + H(+) [RHEA:15761]
Step 2 of 3: aspartate-semialdehyde dehydrogenase (EC 1.2.1.11). Genes: asd (FKV25_08160, A0A508AED9)
  L-aspartate 4-semialdehyde + phosphate + NADP(+) = 4-phospho-L-aspartate + NADPH + H(+) [RHEA:24284]
Step 3 of 3: homoserine dehydrogenase (EC 1.1.1.3). Genes: FKV25_04595 (A0A508AMH1)
  L-homoserine + NAD(+) = L-aspartate 4-semialdehyde + NADH + H(+) [RHEA:15757]
  L-homoserine + NADP(+) = L-aspartate 4-semialdehyde + NADPH + H(+) [RHEA:15761]

Sub-pathway: L-methionine from L-homocysteine (MetH route)
Step 1 of 1: methionine synthase (EC 2.1.1.13). Genes: metH (FKV25_03930, A0A508AMS8)
  (6S)-5-methyl-5,6,7,8-tetrahydrofolate + L-homocysteine = (6S)-5,6,7,8-tetrahydrofolate + L-methionine [RHEA:11172]

Not placed at a step:
Other members. Genes: FKV25_00980 (A0A508ASW7)
